Organism: Bifidobacterium platyrrhinorum. Proteins placed by automatic annotation (unreviewed entries).

Sub-pathway: dUMP from dCTP
Step 1 of 1: dCTP deaminase (dUMP-forming) (EC 3.5.4.30). Genes: dcd (GFD21_07775, A0A6L9SSY1)
  dCTP + 2 H2O = dUMP + NH4(+) + diphosphate [RHEA:19205]

Sub-pathway: dUMP from dCTP (dUTP route)
Step 2 of 2: dUTP diphosphatase (EC 3.6.1.23). Genes: dut (GFD21_01635, A0A6L9SQQ6)
  dUTP + H2O = dUMP + diphosphate + H(+) [RHEA:10248]

Pathway: dUMP biosynthesis (pyrimidine metabolism) in Bifidobacterium platyrrhinorum.
